S-adenosyl-L-methionine biosynthesis in Halorubrum tropicale

Class: Amino-acid biosynthesis. Proteins placed by automatic annotation (unreviewed entries).

Sub-pathway: S-adenosyl-L-methionine from L-methionine
Step 1 of 1: methionine adenosyltransferase (EC 2.5.1.6). Genes: mat (AMR74_07340, A0A0M9AR87)
  L-methionine + ATP + H2O = S-adenosyl-L-methionine + phosphate + diphosphate [RHEA:21080]
